# RNA biosynthesis > organelle machinery > RNA polymerase activities > plastid-encoded RNA polymerase (PEP) complex > essential co-factor components > component PAP6/FLN1

Organism: Avicennia marina
Source: MapMan bin assignment (PLAZA 5.0)

Genes assigned to this bin (1):
- MSTRG.26792

Identifier: 15.6.1.2.2.6
Parent bin: RNA biosynthesis > organelle machinery > RNA polymerase activities > plastid-encoded RNA polymerase (PEP) complex > essential co-factor components
